# miR-154-3p (seed AUCAUAC)

Organism: Mus musculus
Source: TargetScanHuman 8.0
Method: default predictions from seed matches in 3' UTRs; a lower score predicts stronger repression; sites lie in this species' sequence aligned to the human 3' UTR, and genes are matched by the human symbol

Members: mmu-miR-154-3p AAUCAUACACGGUUGACCUAUU

Cumulative weighted context++ score -0.4 or lower (8):
- Anp32e (acidic nuclear phosphoprotein 32 family member E)
- Pdhx (pyruvate dehydrogenase complex, component X)
- Tmem196 (transmembrane protein 196)
- Tmem204 (transmembrane protein 204)
- Ypel4 (yippee like 4)
- Gpm6a (glycoprotein m6a)
- Tmsb10 (thymosin beta 10)
- Cnr1 (cannabinoid receptor 1)

Score from -0.4 to -0.2 (27):
- Abcg2 (ATP binding cassette subfamily G member 2 (Junior blood group))
- Anks1b (ankyrin repeat and sterile alpha motif domain containing 1B)
- Atp11c (ATPase, class VI, type 11C)
- Bmi1 (Bmi1 proto-oncogene, polycomb ring finger)
- COMMD3-BMI1
- Crebrf (CREB3 regulatory factor)
- Dact1 (dishevelled-binding antagonist of beta-catenin 1)
- Elavl2 (ELAV like RNA binding protein 2)
- Eny2 (ENY2 transcription and export complex 2 subunit)
- Nsmce4a (NSE4 homolog A, SMC5-SMC6 complex component)
- Pank3 (pantothenate kinase 3)
- Pde4d (phosphodiesterase 4D, cAMP specific)
- Ppm1a (protein phosphatase 1A, magnesium dependent, alpha isoform)
- Prpf40a (pre-mRNA processing factor 40A)
- Rhoa (ras homolog family member A)
- Rnf38 (ring finger protein 38)
- RP6-24A23.6
- Sirt1 (sirtuin 1)
- Snx6 (sorting nexin 6)
- Sp3 (trans-acting transcription factor 3)
- St6gal2 (beta galactoside alpha 2,6 sialyltransferase 2)
- Styx (serine/threonine/tyrosine interaction protein)
- Tmem178b (transmembrane protein 178B)
- Top1 (topoisomerase (DNA) I)
- Trib2 (tribbles pseudokinase 2)
- Vti1b (vesicle transport through interaction with t-SNAREs 1B)
- Zfp281 (zinc finger protein 281)

Score weaker than -0.2, or not scored (97):
Csmd3 Tmem184b Mllt3 Stk35 Npepps Mtmr3 Tshz3 Zbtb7c Magi2 Zmym4 C6orf106 Gatad2b Fam168a Ube2q1 Supt3 Rnf220 Afdn Gpr26 Apc Mex3a C6orf120 Tmem135 Marchf3 Ctdspl2 Usp27x
Fosl2 Cep128 Lrp4 Rnf44 Tnpo1 Lhx9 Pcgf3 Hecw2 Arid2 Septin7 Smtnl2 Ubqln2 Nlk Tead1 Rbm7 Reps2 Dnmt3a Lnpep Pde10a Chka Txnip Kcmf1 ZNF449 Zeb2 Rc3h1
Tmf1 Gpc6 Spry1 Shisa9 Dyrk1a Azin1 Tbx18 Txlng Mbd5 Tasor2 Paqr3 Stim2 Cul4b Pld1 Fmr1 Foxn2 Asap2 Arhgap26 Runx1t1 Rprd1a Ppargc1a Snx9 Foxk2 Cdh6 Sema3c
Rbms1 Pura Asic1 Castor2 Ranbp2 Megf9 Dnaja1 Zfp36l2 Spred2 Smad7 Dyrk2 Ppp2ca Pum2 Tfdp2 Kdm6a Dock4 Elovl7 Alg14 C3orf70 Klf12 Ythdc1 Fstl4
